Organism: Homo sapiens
Evidence: text mining, prediction, high-throughput screens or automatic expansion of pathway diagrams; not curated as such by hand

Text-mined or predicted regulation:
Transcription factors without a cited paper, each regulates transcription of [this gene product]: BACH1, MBD1, SREBF2 [ReMap, DoRothEA confidence D]; CTCF, EGR1, ESR1, ETS1, FOXA1, GATA3, HNF4A, MITF, RUNX1, STAT1, TAL1, TFAP2C [PAZAR, DoRothEA confidence D]; MYB [RegNetwork, TRED, DoRothEA confidence D]

Target: TRAP1
Identifier: Q12931
Protein name: Heat shock protein 75 kDa, mitochondrial